A KEGG organism pathway
Organism: Leadbettera azotonutricia (Prokaryotes > Bacteria > Spirochaetota > Leadbettera)
The steps and any description are KEGG's general ones. This genome's genes are matched to them by orthology.

Reaction sequence 1 (genes listed for only part of it)
Step 1: L-Aspartate => 4-Phospho-L-aspartate. ATP + L-Aspartate <=> ADP + 4-Phospho-L-aspartate (R00480, EC 2.7.2.4). Catalysed by aspartate kinase: TREAZ_1303; bifunctional aspartokinase / homoserine dehydrogenase 1: TREAZ_0461.
Step 2: 4-Phospho-L-aspartate => L-Aspartate 4-semialdehyde. L-Aspartate 4-semialdehyde + Orthophosphate + NADP+ <=> 4-Phospho-L-aspartate + NADPH + H+ (R02291, EC 1.2.1.11). Catalysed by aspartate-semialdehyde dehydrogenase: asd (TREAZ_1307).
Step 3: L-Aspartate 4-semialdehyde => (2S,4S)-4-Hydroxy-2,3,4,5-tetrahydrodipicolinate. L-Aspartate 4-semialdehyde + Pyruvate <=> (2S,4S)-4-Hydroxy-2,3,4,5-tetrahydrodipicolinate + H2O (R10147, EC 4.3.3.7). Catalysed by 4-hydroxy-tetrahydrodipicolinate synthase: dapA (TREAZ_1306).
Step 4: (2S,4S)-4-Hydroxy-2,3,4,5-tetrahydrodipicolinate => 2,3,4,5-Tetrahydrodipicolinate. 2,3,4,5-Tetrahydrodipicolinate + NAD+ + H2O <=> (2S,4S)-4-Hydroxy-2,3,4,5-tetrahydrodipicolinate + NADH + H+ (R04198, EC 1.17.1.8). Catalysed by 4-hydroxy-tetrahydrodipicolinate reductase: dapB (TREAZ_1304). Alternatively: 2,3,4,5-Tetrahydrodipicolinate + NADP+ + H2O <=> (2S,4S)-4-Hydroxy-2,3,4,5-tetrahydrodipicolinate + NADPH + H+ (R04199, EC 1.17.1.8). Catalysed by 4-hydroxy-tetrahydrodipicolinate reductase: dapB.
Step 5: 2,3,4,5-Tetrahydrodipicolinate => N-Succinyl-2-L-amino-6-oxoheptanedioate. Reaction R04365. No gene is listed for this step.
Step 6: N-Succinyl-2-L-amino-6-oxoheptanedioate <=> N-Succinyl-LL-2,6-diaminoheptanedioate. N-Succinyl-LL-2,6-diaminoheptanedioate + 2-Oxoglutarate <=> N-Succinyl-2-L-amino-6-oxoheptanedioate + L-Glutamate (R04475, EC 2.6.1.17). Catalysed by acetylornithine/N-succinyldiaminopimelate aminotransferase: TREAZ_3350.
Step 7: N-Succinyl-LL-2,6-diaminoheptanedioate => LL-2,6-Diaminoheptanedioate. N-Succinyl-LL-2,6-diaminoheptanedioate + H2O <=> Succinate + LL-2,6-Diaminoheptanedioate (R02734, EC 3.5.1.18). Catalysed by succinyl-diaminopimelate desuccinylase: TREAZ_1407.
Step 8: LL-2,6-Diaminoheptanedioate <=> meso-2,6-Diaminoheptanedioate. Reaction R02735. No gene is listed for this step.
Step 9: meso-2,6-Diaminoheptanedioate => L-Lysine. meso-2,6-Diaminoheptanedioate <=> L-Lysine + CO2 (R00451, EC 4.1.1.20). Catalysed by diaminopimelate decarboxylase: TREAZ_1308.

Further reactions
2,3,4,5-Tetrahydrodipicolinate <=> LL-2,6-Diaminoheptanedioate. LL-2,6-Diaminoheptanedioate + 2-Oxoglutarate <=> 2,3,4,5-Tetrahydrodipicolinate + L-Glutamate + H2O (R07613, EC 2.6.1.83). Catalysed by LL-diaminopimelate aminotransferase: TREAZ_1309.
meso-2,6-Diaminoheptanedioate => UDP-N-acetylmuramoyl-L-alanyl-gamma-D-glutamyl-meso-2,6-diaminopimelate. ATP + UDP-N-acetylmuramoyl-L-alanyl-D-glutamate + meso-2,6-Diaminoheptanedioate <=> ADP + Orthophosphate + UDP-N-acetylmuramoyl-L-alanyl-gamma-D-glutamyl-meso-2,6-diaminopimelate (R02788, EC 6.3.2.13). Catalysed by UDP-N-acetylmuramoyl-L-alanyl-D-glutamate--2,6-diaminopimelate ligase: TREAZ_0073.
UDP-N-acetylmuramoyl-L-alanyl-gamma-D-glutamyl-meso-2,6-diaminopimelate => UDP-N-acetylmuramoyl-L-alanyl-D-glutamyl-6-carboxy-L-lysyl-D-alanyl-D-alanine. ATP + UDP-N-acetylmuramoyl-L-alanyl-gamma-D-glutamyl-meso-2,6-diaminopimelate + D-Alanyl-D-alanine <=> ADP + Orthophosphate + UDP-N-acetylmuramoyl-L-alanyl-D-glutamyl-6-carboxy-L-lysyl-D-alanyl-D-alanine (R04617, EC 6.3.2.10). Catalysed by UDP-N-acetylmuramoyl-tripeptide--D-alanyl-D-alanine ligase: TREAZ_0907.
L-Homoserine <=> L-Aspartate 4-semialdehyde. L-Homoserine + NAD+ <=> L-Aspartate 4-semialdehyde + NADH + H+ (R01773, EC 1.1.1.3). Catalysed by bifunctional aspartokinase / homoserine dehydrogenase 1: TREAZ_0461.
L-Homoserine <=> L-Aspartate 4-semialdehyde. L-Homoserine + NADP+ <=> L-Aspartate 4-semialdehyde + NADPH + H+ (R01775, EC 1.1.1.3). Catalysed by bifunctional aspartokinase / homoserine dehydrogenase 1: TREAZ_0461.

Name of this pathway: Lysine biosynthesis - Leadbettera azotonutricia
KEGG pathway taz00300
Class: Metabolism > Amino acid metabolism
